Organism: Homo sapiens

Components:
1. RPS4X (Small ribosomal subunit protein eS4, X isoform, UniProt P62701)
2. RPL38 (Large ribosomal subunit protein eL38, UniProt P63173)

hu.MAP: huMAP3_01755.1
Evidence: machine learning method evidence used in automatic assertion (ECO:0008004)

Complex: Predicted complex RPL38-RPS4X
Complex Portal accession: CPX-18926